Organism: Actinoplanes regularis. Proteins placed by automatic annotation (unreviewed entries).

Sub-pathway: cob(II)yrinate a,c-diamide from precorrin-2 (aerobic route)
Step 9 of 10: hydrogenobyrinic acid a,c-diamide synthase (glutamine-hydrolyzing) (EC 6.3.5.9). Genes: cobB (SAMN06264365_10421, A0A238XTR8)
  hydrogenobyrinate + 2 L-glutamine + 2 ATP + 2 H2O = hydrogenobyrinate a,c-diamide + 2 L-glutamate + 2 ADP + 2 phosphate + 2 H(+) [RHEA:12544]

Sub-pathway: adenosylcobalamin from cob(II)yrinate a,c-diamide
Step 2 of 7: corrinoid adenosyltransferase (EC 2.5.1.17). Genes: SAMN06264365_101637 (A0A238V3E2)
  2 cob(II)yrinate a,c diamide + reduced [electron-transfer flavoprotein] + 2 ATP = 2 adenosylcob(III)yrinate a,c-diamide + 2 triphosphate + oxidized [electron-transfer flavoprotein] + 3 H(+) [RHEA:11528]
  2 cob(II)alamin + reduced [electron-transfer flavoprotein] + 2 ATP = 2 adenosylcob(III)alamin + 2 triphosphate + oxidized [electron-transfer flavoprotein] + 3 H(+) [RHEA:28671]
Step 5 of 7: adenosylcobinamide-phosphate guanylyltransferase (EC 2.7.7.62); adenosylcobinamide kinase (EC 2.7.1.156). Genes: SAMN06264365_102646 (A0A238WKL6)
  adenosylcob(III)inamide phosphate + GTP + H(+) = adenosylcob(III)inamide-GDP + diphosphate [RHEA:22712]
  adenosylcob(III)inamide + GTP = adenosylcob(III)inamide phosphate + GDP + H(+) [RHEA:15765]
  adenosylcob(III)inamide + ATP = adenosylcob(III)inamide phosphate + ADP + H(+) [RHEA:15769]
Step 7 of 7: adenosylcobinamide-GDP ribazoletransferase (EC 2.7.8.26). Genes: cobS (SAMN06264365_102647, A0A238WL43)
  alpha-ribazole + adenosylcob(III)inamide-GDP = adenosylcob(III)alamin + GMP + H(+) [RHEA:16049]
  alpha-ribazole 5'-phosphate + adenosylcob(III)inamide-GDP = adenosylcob(III)alamin 5'-phosphate + GMP + H(+) [RHEA:23560]

Not placed at a step:
Other members. Genes: SAMN06264365_10199 (A0A238USR8), SAMN06264365_101100 (A0A238USS9), SAMN06264365_101217 (A0A238UUW7), SAMN06264365_101215 (A0A238UUY6), SAMN06264365_101216 (A0A238UVG2), cobD (SAMN06264365_10982, A0A239BBP9), cobQ (SAMN06264365_10981, A0A239BD49)

Pathway: adenosylcobalamin biosynthesis (cofactor biosynthesis) in Actinoplanes regularis.
